Flagellar assembly - Xanthomonas vesicatoria
KEGG pathway xve02040
Organism: Xanthomonas vesicatoria (Prokaryotes > Bacteria > other Gammaproteobacteria > Xanthomonas)
Projected from a reference pathway through KEGG orthologs, so not all of it need apply to this organism.
Class: Cellular Processes > Cell motility

## Genes
BJD12_01180: flagellar hook-basal body complex protein FliE [K02408]
BJD12_01175: flagellar M-ring protein FliF [K02409]
BJD12_01170: flagellar motor switch protein FliG [K02410]
BJD12_01165: flagellar assembly protein FliH [K02411]
BJD12_01160: flagellar protein export ATPase FliI [K02412; EC 7.4.2.8]
BJD12_01155: flagellar export protein FliJ [K02413]
BJD12_01150: flagellar protein [K02414]
BJD12_01145: flagellar basal body protein FliL [K02415]
BJD12_01140: flagellar motor switch protein FliM [K02416]
BJD12_01135: flagellar motor switch protein FliN [K02417]
BJD12_01130: flagellar biosynthetic protein FliO [K02418]
BJD12_01125: flagellar biosynthetic protein FliP [K02419]
BJD12_01115: flagellar biogenesis protein [K02420]
BJD12_01110: flagellar biosynthetic protein FliR [K02421]
BJD12_01085: flagellar biosynthesis protein FlhA [K02400]
BJD12_01090: flagellar biosynthesis protein FlhB [K02401]
BJD12_01365: flagella basal body P-ring formation protein FlgA [K02386]
BJD12_01355: flagellar basal-body rod protein FlgB [K02387]
BJD12_01350: flagellar basal body rod protein FlgC [K02388]
flgD (BJD12_01345): flagellar basal body rod modification protein [K02389]
BJD12_01340: flagellar hook protein FlgE [K02390]
BJD12_01335: flagellar basal-body rod protein FlgF [K02391]
BJD12_01320: flagellar basal-body rod protein FlgG [K02392]
BJD12_01315: flagellar basal body L-ring protein [K02393]
BJD12_01310: flagellar biosynthesis protein FlgI [K02394]
BJD12_01305: flagellar rod assembly protein/muramidase FlgJ [K02395]
BJD12_22695: hypothetical protein [K02395]
BJD12_01300: flagellar hook-associated protein FlgK [K02396]
BJD12_01295: flagellar hook-associated protein 3 [K02397]
BJD12_01290: flagellin [K02406]
BJD12_01285: flagellar protein [K02407]
BJD12_01280: flagellar export chaperone FliS [K02422]
motC (BJD12_00980): flagellar motor protein [K02556]
BJD12_09350: flagellar motor stator protein MotA [K02556]
BJD12_00975: flagellar motor protein MotD [K02557]
BJD12_09355: flagellar motor protein MotB [K02557]
BJD12_01370: flagellar biosynthesis anti-sigma factor FlgM [K02398]
BJD12_09805: RNA polymerase sigma factor RpoD [K03086]
BJD12_01250: Fis family transcriptional regulator [K10941]
BJD12_01260: RNA polymerase sigma-54 factor [K03092]
BJD12_05755: RNA polymerase factor sigma-54 [K03092]
fliA (BJD12_01070): RNA polymerase sigma factor FliA [K02405]
